Nucleotide Salvage Pathway in Anditalea andensis LY1
Subsystem of EMBL GEMs Anditalea andensis LY1, a genome-scale metabolic model of Anditalea andensis LY1. It holds 93 reactions and 50 genes.
The model file names no subsystems; reactions are grouped by the subsystem or pathway that their identifiers have in BiGG, VMH, KEGG or MetaCyc, so a group may be only a fragment of its pathway.

1. Adenylate kinase (ADK1), EC 2.7.4.3
   AMP + ATP ⇌ 2 ADP  (cytosol)
   Genes: WP_035075892.1

2. Adentylate kinase (GTP) (ADK3), EC 2.7.4.4
   AMP + GTP ⇌ ADP + GDP  (cytosol)
   Genes: WP_035071588.1 or WP_035075892.1

3. Ap4A synthetase (AP4AS), EC 2.7.7
   2 ATP + H+ → P1,P4-Bis(5'-adenosyl) tetraphosphate + Diphosphate  (cytosol)
   Genes: WP_035071116.1

4. Ap4A hydrolase (AP4AH), EC 3.6.1.41
   P1,P4-Bis(5'-adenosyl) tetraphosphate + H2O → 2 ADP + 2 H+  (cytosol)
   Genes: WP_035075776.1

5. ATP amine hydrolysis (spontaneous) (ATPHs), EC 3.5.4.18
   ATP + H+ + H2O → ITP + Ammonium  (cytosol)
   Genes: none (spontaneous)

6. Adentylate kinase (ITP) (ADK4)
   AMP + ITP ⇌ ADP + IDP  (cytosol)
   Genes: WP_035075892.1

7. Nucleoside-triphosphatase (ITP) (NTP10), EC 3.6.1.5
   H2O + ITP → H+ + IDP + Phosphate  (cytosol)
   Genes: WP_035074119.1 or WP_035074327.1

8. Nucleoside triphosphate pyrophosphorylase (itp) (NTPP9), EC 3.6.1.8
   H2O + ITP → H+ + IMP + Diphosphate  (cytosol)
   Genes: WP_035075328.1 or WP_035078586.1

9. 5'-nucleotidase (IMP) (NTD11), EC 3.1.3.5
   H2O + IMP → Inosine + Phosphate  (cytosol)
   Genes: WP_051719861.1

10. Purine-nucleoside phosphorylase (Inosine) (PUNP5), EC 2.4.2.15
   Inosine + Phosphate ⇌ Hypoxanthine + Alpha-D-Ribose 1-phosphate  (cytosol)
   Genes: WP_035071631.1 or WP_035074179.1

11. Hypoxanthine dehydrogenase (HXAND), EC 1.17.1.4
   H2O + Hypoxanthine + Nicotinamide adenine dinucleotide → H+ + Nicotinamide adenine dinucleotide - reduced + Xanthine  (cytosol)
   Genes: WP_084166162.1

12. Purine-nucleoside phosphorylase (Xanthosine) (PUNP7), EC 2.4.2.1
   Phosphate + Xanthosine ⇌ Alpha-D-Ribose 1-phosphate + Xanthine  (cytosol)
   Genes: WP_035071631.1 or WP_035074179.1

13. Purine-nucleoside phosphorylase (Adenosine) (PUNP1), EC 2.4.2.1
   Adenosine + Phosphate ⇌ Adenine + Alpha-D-Ribose 1-phosphate  (cytosol)
   Genes: WP_035071631.1 or WP_035074179.1

14. Adenine deaminase (ADD), EC 3.5.4.2
   Adenine + H+ + H2O → Hypoxanthine + Ammonium  (cytosol)
   Genes: WP_035072861.1 or WP_035075690.1

15. Hypoxanthine phosphoribosyltransferase (Hypoxanthine) (HXPRT), EC 2.4.2.8
   Hypoxanthine + 5-Phospho-alpha-D-ribose 1-diphosphate → IMP + Diphosphate  (cytosol)
   Genes: WP_035075895.1

16. Purine-nucleoside phosphorylase (Deoxyinosine) (PUNP6), EC 2.4.2.4
   Deoxyinosine + Phosphate ⇌ 2-Deoxy-D-ribose 1-phosphate + Hypoxanthine  (cytosol)
   Genes: WP_035071631.1 or WP_035074179.1

17. Deoxyuridine phosphorylase (DURIPP), EC 2.4.2.4
   Deoxyuridine + Phosphate ⇌ 2-Deoxy-D-ribose 1-phosphate + Uracil  (cytosol)
   Genes: WP_035071631.1 or WP_035074179.1

18. Purine-nucleoside phosphorylase (Deoxyadenosine) (PUNP2), EC 2.4.2.1
   Deoxyadenosine + Phosphate ⇌ 2-Deoxy-D-ribose 1-phosphate + Adenine  (cytosol)
   Genes: WP_035071631.1 or WP_035074179.1

19. Purine-nucleoside phosphorylase (Deoxyguanosine) (PUNP4), EC 2.4.2.4
   Deoxyguanosine + Phosphate ⇌ 2-Deoxy-D-ribose 1-phosphate + Guanine  (cytosol)
   Genes: WP_035071631.1 or WP_035074179.1

20. Guanine deaminase (GUAD), EC 3.5.4.3
   Guanine + H+ + H2O → Ammonium + Xanthine  (cytosol)
   Genes: WP_035076876.1 or WP_084166131.1

21. Xanthine dehydrogenase (XAND), EC 1.17.1.4
   H2O + Nicotinamide adenine dinucleotide + Xanthine → H+ + Nicotinamide adenine dinucleotide - reduced + Urate  (cytosol)
   Genes: WP_084166162.1

22. Guanine phosphoribosyltransferase (GUAPRT), EC 2.4.2.8
   Guanine + 5-Phospho-alpha-D-ribose 1-diphosphate → GMP + Diphosphate  (cytosol)
   Genes: WP_035075895.1

23. Guanylate kinase (GMP:ATP) (GK1), EC 2.7.4.8
   ATP + GMP ⇌ ADP + GDP  (cytosol)
   Genes: WP_035071588.1

24. 5'-nucleotidase (GMP) (NTD9), EC 3.1.3.5
   GMP + H2O → Guanosine + Phosphate  (cytosol)
   Genes: WP_035072081.1 or WP_051719861.1

25. Purine-nucleoside phosphorylase (Guanosine) (PUNP3), EC 2.4.2.15
   Guanosine + Phosphate ⇌ Guanine + Alpha-D-Ribose 1-phosphate  (cytosol)
   Genes: WP_035071631.1 or WP_035074179.1

26. Uracil phosphoribosyltransferase (UPPRT), EC 2.4.2.9
   5-Phospho-alpha-D-ribose 1-diphosphate + Uracil → Diphosphate + UMP  (cytosol)
   Genes: WP_035072447.1 or WP_035075904.1

27. 5'-nucleotidase (UMP) (NTD2), EC 3.1.3.5
   H2O + UMP → Phosphate + Uridine  (cytosol)
   Genes: WP_035072081.1 or WP_035076414.1 or WP_051719861.1

28. Uridine kinase  ATPUridine (URIK1), EC 2.7.1.48
   ATP + Uridine → ADP + H+ + UMP  (cytosol)
   Genes: WP_035075324.1

29. UMP kinase (UMPK), EC 2.7.4.4
   ATP + UMP ⇌ ADP + UDP  (cytosol)
   Genes: WP_035071561.1 or WP_035075686.1

30. Uridine kinase (GTP:Uridine) (URIK2), EC 2.7.1.48
   GTP + Uridine → GDP + H+ + UMP  (cytosol)
   Genes: WP_035075324.1

31. Cytosine deaminase (CSND), EC 3.5.4.1
   Cytosine + H+ + H2O → Ammonium + Uracil  (cytosol)
   Genes: WP_035068603.1

32. Cytidylate kinase (CMP) (CYTK1), EC 2.7.4.25
   ATP + CMP ⇌ ADP + CDP  (cytosol)
   Genes: WP_035075686.1

33. Nucleoside-diphosphate kinase (ATP:CDP) (NDPK3), EC 2.7.4.6
   ATP + CDP ⇌ ADP + CTP  (cytosol)
   Genes: WP_035075342.1

34. Nucleoside-triphosphatase (CTP) (NTP5), EC 3.6.1.5
   CTP + H2O → CDP + H+ + Phosphate  (cytosol)
   Genes: WP_035074119.1

35. Pyruvate kinase(4) (PYK4), EC 2.7.1.40
   CDP + H+ + Phosphoenolpyruvate → CTP + Pyruvate  (cytosol)
   Genes: WP_035076837.1

36. Nucleoside triphosphate pyrophosphorylase (ctp) (NTPP4), EC 3.6.1.8
   CTP + H2O → CMP + H+ + Diphosphate  (cytosol)
   Genes: WP_035078586.1

37. Ribonucleoside triphosphate reductase  CTP (RNTR3), EC 1.17.4.2
   CTP + Reduced thioredoxin → DCTP + H2O + Oxidized thioredoxin  (cytosol)
   Genes: WP_035068791.1 or WP_035075132.1

38. Nucleoside-diphosphate kinase (ATP:dCDP) (NDPK7), EC 2.7.4.6
   ATP + DCDP ⇌ ADP + DCTP  (cytosol)
   Genes: WP_035075342.1

39. Nucleoside triphosphate pyrophosphorylase (dctp) (NTPP3), EC 3.6.1.65
   DCTP + H2O → DCMP + H+ + Diphosphate  (cytosol)
   Genes: WP_035078586.1

40. Cytidylate kinase (dCMP) (CYTK2), EC 2.7.4.25
   ATP + DCMP ⇌ ADP + DCDP  (cytosol)
   Genes: WP_035075686.1

41. 5'-nucleotidase (dCMP) (NTD3), EC 3.1.3.89
   DCMP + H2O → Deoxycytidine + Phosphate  (cytosol)
   Genes: WP_035072081.1

42. Deoxycytidine deaminase (DCYTD), EC 3.5.4.5
   Deoxycytidine + H+ + H2O → Deoxyuridine + Ammonium  (cytosol)
   Genes: WP_035074146.1

43. Deoxyuridine kinase (ATP:Deoxyuridine) (DURIK1), EC 2.7.1.21
   ATP + Deoxyuridine → ADP + DUMP + H+  (cytosol)
   Genes: WP_035076252.1

44. 5'-nucleotidase (dUMP) (NTD1), EC 3.1.3.89
   DUMP + H2O → Deoxyuridine + Phosphate  (cytosol)
   Genes: WP_035072081.1 or WP_035076414.1

45. Thymidylate synthase (TMDS), EC 2.1.1.45
   DUMP + 5,10-Methylenetetrahydrofolate → 7,8-Dihydrofolate + DTMP  (cytosol)
   Genes: WP_035076761.1

46. DTMP kinase (DTMPK), EC 2.7.4.9
   ATP + DTMP ⇌ ADP + DTDP  (cytosol)

47. Nucleoside-diphosphate kinase (ATP:dTDP) (NDPK4), EC 2.7.4.6
   ATP + DTDP ⇌ ADP + DTTP  (cytosol)
   Genes: WP_035075342.1

48. Nucleoside triphosphate pyrophosphorylase (dttp) (NTPP7), EC 3.6.1.19
   DTTP + H2O → DTMP + H+ + Diphosphate  (cytosol)
   Genes: WP_035078586.1

49. 5'-nucleotidase (dTMP) (NTD5), EC 3.1.3.89
   DTMP + H2O → Phosphate + Thymidine  (cytosol)
   Genes: WP_035072081.1 or WP_035076414.1

50. Thymidine kinase (ATP:thymidine) (TMDK1), EC 2.7.1.21
   ATP + Thymidine → ADP + DTMP + H+  (cytosol)
   Genes: WP_035076252.1

51. Uridylate kinase (dUMP) (URIDK2r), EC 2.7.4.9
   ATP + DUMP ⇌ ADP + DUDP  (cytosol)
   Genes: WP_035071561.1 or WP_035075686.1

52. Nucleoside-diphosphate kinase (ATP:dUDP) (NDPK6), EC 2.7.4.6
   ATP + DUDP ⇌ ADP + DUTP  (cytosol)
   Genes: WP_035075342.1

53. DUTP diphosphatase (DUTPDP), EC 3.6.1.23
   DUTP + H2O → DUMP + H+ + Diphosphate  (cytosol)
   Genes: WP_035070598.1 or WP_035078586.1

54. Ribonucleoside-diphosphate reductase (CDP) (RNDR3), EC 1.17.4.1
   CDP + Reduced thioredoxin → DCDP + H2O + Oxidized thioredoxin  (cytosol)
   Genes: WP_035075659.1 or (WP_035075818.1 and WP_035075820.1) or (WP_035074329.1 and WP_035075818.1 and WP_035075820.1) or (WP_035075132.1 and WP_035075818.1 and WP_035075820.1)

55. Diguanylate cyclase (DGUNC)
   2 GTP → 2 Diphosphate + Cyclic diguanosine monophosphate  (cytosol)
   Genes: WP_035068730.1 or WP_035071764.1 or WP_035072469.1 or WP_035074858.1 or WP_035075023.1 or WP_084166085.1

56. GTP amine hydrolysis (spontaneous) (GTPHs)
   GTP + H+ + H2O → Ammonium + XTP  (cytosol)
   Genes: none (spontaneous)

57. Nucleoside triphosphate pyrophosphorylase (xtp) (NTPP11), EC 3.6.1.66
   H2O + XTP → H+ + Diphosphate + Xanthosine 5'-phosphate  (cytosol)
   Genes: WP_035075328.1

58. 5'-nucleotidase (XMP) (NTD10), EC 3.1.3.5
   H2O + Xanthosine 5'-phosphate → Phosphate + Xanthosine  (cytosol)
   Genes: WP_035072081.1 or WP_051719861.1

59. Linear diguanylate phosphodiesterase (LDGUNPD)
   H2O + 5-Phosphoguanylyl(3->5)guanosine → 2 GMP + H+  (cytosol)

60. Nucleoside-diphosphate kinase (ATP:GDP) (NDPK1), EC 2.7.4.6
   ATP + GDP ⇌ ADP + GTP  (cytosol)
   Genes: WP_035075342.1

61. Nucleoside-diphosphate kinase (ATP:UDP) (NDPK2), EC 2.7.4.6
   ATP + UDP ⇌ ADP + UTP  (cytosol)
   Genes: WP_035075342.1

62. Nucleoside triphosphate pyrophosphorylase (utp) (NTPP8), EC 3.6.1.8
   H2O + UTP → H+ + Diphosphate + UMP  (cytosol)
   Genes: WP_035078586.1

63. Ribonucleoside triphosphate reductase  UTP (RNTR4), EC 1.17.4.2
   Reduced thioredoxin + UTP → DUTP + H2O + Oxidized thioredoxin  (cytosol)
   Genes: WP_035068791.1 or WP_035075132.1

64. Nicotinate-nucleotide adenylyltransferase (NNATr), EC 2.7.7.18
   ATP + H+ + Nicotinate D-ribonucleotide ⇌ Deamino-NAD+ + Diphosphate  (cytosol)
   Genes: WP_035071585.1

65. 5'-nucleotidase (CMP) (NTD4), EC 3.1.3.91
   CMP + H2O → Cytidine + Phosphate  (cytosol)
   Genes: WP_035070045.1 or WP_035072081.1 or WP_051719861.1

66. Cytidine deaminase (CYTD), EC 3.5.4.5
   Cytidine + H+ + H2O → Ammonium + Uridine  (cytosol)
   Genes: WP_035074146.1

67. ATP:cytidine 5'-phosphotransferase (CYTDK1), EC 2.7.1.48
   ATP + Cytidine → ADP + CMP + H+  (cytosol)
   Genes: WP_035075324.1

68. Cytidine kinase (GTP) (CYTDK2), EC 2.7.1.48
   Cytidine + GTP → CMP + GDP + H+  (cytosol)
   Genes: WP_035075324.1

69. 5'-nucleotidase (AMP) (NTD7), EC 3.1.3.5
   AMP + H2O → Adenosine + Phosphate  (cytosol)
   Genes: WP_035070045.1 or WP_035072081.1 or WP_051719861.1

70. Adenosine kinase (ADNK1), EC 2.7.1.74
   Adenosine + ATP → ADP + AMP + H+  (cytosol)
   Genes: WP_035072807.1 or WP_035075892.1 or WP_035078123.1

71. Nucleoside-triphosphatase (GTP) (NTP3), EC 3.6.5.6
   GTP + H2O → GDP + H+ + Phosphate  (cytosol)
   Genes: WP_035074119.1

72. Nucleoside triphosphate pyrophosphorylase (gtp) (NTPP2), EC 3.6.1.8
   GTP + H2O → GMP + H+ + Diphosphate  (cytosol)
   Genes: WP_035070918.1 or WP_035078586.1

73. Nucleoside triphosphate pyrophosphorylase (atp) (NTPP6), EC 3.6.1.8
   ATP + H2O → AMP + H+ + Diphosphate  (cytosol)
   Genes: WP_035078586.1

74. Pyruvate kinase(2) (PYK2), EC 2.7.1.40
   H+ + Phosphoenolpyruvate + UDP → Pyruvate + UTP  (cytosol)
   Genes: WP_035076837.1

75. Pyruvate kinase(3) (PYK3), EC 2.7.1.40
   GDP + H+ + Phosphoenolpyruvate → GTP + Pyruvate  (cytosol)
   Genes: WP_035076837.1

76. Ribonucleoside-diphosphate reductase (ADP) (RNDR1), EC 1.17.4.1
   ADP + Reduced thioredoxin → DADP + H2O + Oxidized thioredoxin  (cytosol)
   Genes: WP_035075659.1 or (WP_035075818.1 and WP_035075820.1) or (WP_035074329.1 and WP_035075818.1 and WP_035075820.1) or (WP_035075132.1 and WP_035075818.1 and WP_035075820.1)

77. Deoxyadenylate kinase (DADK), EC 2.7.4.3
   ATP + DAMP ⇌ ADP + DADP  (cytosol)
   Genes: WP_035075892.1 or WP_035077305.1

78. Nucleoside-diphosphate kinase (ATP:dADP) (NDPK8), EC 2.7.4.6
   ATP + DADP ⇌ ADP + DATP  (cytosol)
   Genes: WP_035075342.1

79. DATP amine hydrolysis (spontaneous) (DATPHs)
   DATP + H+ + H2O → DITP + Ammonium  (cytosol)
   Genes: none (spontaneous)

80. Nucleoside triphosphate pyrophosphorylase (ditp) (NTPP10), EC 3.6.1.66
   DITP + H2O → DIMP + H+ + Diphosphate  (cytosol)
   Genes: WP_035075328.1 or WP_035078586.1

81. 5'-nucleotidase (dIMP) (NTD12)
   DIMP + H2O → Deoxyinosine + Phosphate  (cytosol)

82. Nucleoside triphosphate pyrophosphorylase (datp) (NTPP5), EC 3.6.1.19
   DATP + H2O → DAMP + H+ + Diphosphate  (cytosol)
   Genes: WP_035078586.1

83. 5'-nucleotidase (dAMP) (NTD6), EC 3.1.3.89
   DAMP + H2O → Deoxyadenosine + Phosphate  (cytosol)
   Genes: WP_035072081.1

84. Ribonucleoside-diphosphate reductase (GDP) (RNDR2), EC 1.17.4.1
   GDP + Reduced thioredoxin → DGDP + H2O + Oxidized thioredoxin  (cytosol)
   Genes: WP_035075659.1 or (WP_035075818.1 and WP_035075820.1) or (WP_035074329.1 and WP_035075818.1 and WP_035075820.1) or (WP_035075132.1 and WP_035075818.1 and WP_035075820.1)

85. Deoxyguanylate kinase (dGMP:ATP) (DGK1), EC 2.7.4.8
   ATP + DGMP ⇌ ADP + DGDP  (cytosol)
   Genes: WP_035071588.1

86. Nucleoside-diphosphate kinase (ATP:dGDP) (NDPK5), EC 2.7.4.6
   ATP + DGDP ⇌ ADP + DGTP  (cytosol)
   Genes: WP_035075342.1

87. Nucleoside triphosphate pyrophosphorylase (dgtp) (NTPP1), EC 3.6.1.19
   DGTP + H2O → DGMP + H+ + Diphosphate  (cytosol)
   Genes: WP_035070918.1 or WP_035078586.1

88. 5'-nucleotidase (dGMP) (NTD8), EC 3.1.3.89
   DGMP + H2O → Deoxyguanosine + Phosphate  (cytosol)
   Genes: WP_035072081.1

89. Nucleoside triphosphate tripolyhydrolase (NTPTP1), EC 3.1.5.1
   DGTP + H2O → Deoxyguanosine + Inorganic triphosphate  (cytosol)
   Genes: WP_084166226.1

90. Ribonucleoside-diphosphate reductase (UDP) (RNDR4), EC 1.17.4.1
   Reduced thioredoxin + UDP → DUDP + H2O + Oxidized thioredoxin  (cytosol)
   Genes: WP_035075659.1 or (WP_035075818.1 and WP_035075820.1) or (WP_035074329.1 and WP_035075818.1 and WP_035075820.1) or (WP_035075132.1 and WP_035075818.1 and WP_035075820.1)

91. Ribonucleoside triphosphate reductase  ATP (RNTR1), EC 1.17.4.2
   ATP + Reduced thioredoxin → DATP + H2O + Oxidized thioredoxin  (cytosol)
   Genes: WP_035068791.1 or WP_035075132.1

92. Ribonucleoside-triphosphate reductase (ATP) (flavodoxin) (RNTR1c)
   ATP + Flavodoxin (reduced) - obsolete → DATP + H2O + Flavodoxin (oxidized) - obsolete  (cytosol)

93. Ribonucleoside triphosphate reductase  GTP (RNTR2), EC 1.17.4.2
   GTP + Reduced thioredoxin → DGTP + H2O + Oxidized thioredoxin  (cytosol)
   Genes: WP_035068791.1 or WP_035075132.1

Genes: WP_035072861.1, WP_035075690.1, WP_035075892.1, WP_035071588.1, WP_035072807.1, WP_035078123.1, WP_035075776.1, WP_035071116.1, WP_035068603.1, WP_035074146.1, WP_035075324.1, WP_035075686.1, WP_035077305.1, WP_035068730.1, WP_035071764.1, WP_035072469.1, WP_035074858.1, WP_035075023.1, WP_084166085.1, WP_035076252.1, WP_035071631.1, WP_035074179.1, WP_035070598.1, WP_035078586.1, WP_035076876.1, WP_084166131.1, WP_035075895.1, WP_084166162.1, WP_035075342.1, WP_035071585.1, WP_035072081.1, WP_035076414.1, WP_051719861.1, WP_035070045.1, WP_035074119.1, WP_035074327.1, WP_035070918.1, WP_035075328.1, WP_084166226.1, WP_035076837.1, WP_035075659.1, WP_035075818.1, WP_035075820.1, WP_035074329.1, WP_035075132.1, WP_035068791.1, WP_035076761.1, WP_035071561.1, WP_035072447.1, WP_035075904.1